Arginine biosynthesis - Pseudomonas multiresinivorans
KEGG pathway pmui00220
Organism: Pseudomonas multiresinivorans (Prokaryotes > Bacteria > other Gammaproteobacteria > Pseudomonas)
The steps and any description are KEGG's general ones. This genome's genes are matched to them by orthology.
Class: Metabolism > Amino acid metabolism

## Arginine biosynthesis, ornithine => arginine (module M00844, complete in this genome)
1. Carbamoyl phosphate + L-Ornithine => L-Citrulline. Carbamoyl phosphate + L-Ornithine <=> Orthophosphate + L-Citrulline (R01398, EC 2.1.3.3). Catalysed by ornithine carbamoyltransferase: G4G71_04840, argF (G4G71_25640).
2. L-Citrulline + L-Aspartate => N-(L-Arginino)succinate. ATP + L-Citrulline + L-Aspartate <=> AMP + Diphosphate + N-(L-Arginino)succinate (R01954, EC 6.3.4.5). Catalysed by argininosuccinate synthase: G4G71_25595.
3. N-(L-Arginino)succinate => L-Arginine + Fumarate. N-(L-Arginino)succinate <=> Fumarate + L-Arginine (R01086, EC 4.3.2.1). Catalysed by argininosuccinate lyase: argH (G4G71_01245).

## Arginine biosynthesis, glutamate => acetylcitrulline => arginine (module M00845, partly present)
1. L-Glutamate => N-Acetyl-L-glutamate. Acetyl-CoA + L-Glutamate <=> CoA + N-Acetyl-L-glutamate (R00259, EC 2.3.1.1). Catalysed by glutamate N-acetyltransferase / amino-acid N-acetyltransferase: argJ (G4G71_26800); amino-acid N-acetyltransferase: argA (G4G71_04665).
2. N-Acetyl-L-glutamate => N-Acetyl-L-glutamate 5-phosphate. ATP + N-Acetyl-L-glutamate <=> ADP + N-Acetyl-L-glutamate 5-phosphate (R02649, EC 2.7.2.8). Catalysed by acetylglutamate kinase: argB (G4G71_03950).
3. N-Acetyl-L-glutamate 5-phosphate => N-Acetyl-L-glutamate 5-semialdehyde. N-Acetyl-L-glutamate 5-semialdehyde + Orthophosphate + NADP+ <=> N-Acetyl-L-glutamate 5-phosphate + NADPH + H+ (R03443, EC 1.2.1.38). Catalysed by N-acetyl-gamma-glutamyl-phosphate reductase: G4G71_29500.
4. N-Acetyl-L-glutamate 5-semialdehyde => N-Acetylornithine. Reaction R02283. No gene is listed for this step.
5. N-Acetylornithine + Carbamoyl phosphate => N-Acetyl-L-citrulline. Reaction R07245. No gene is listed for this step.
6. N-Acetyl-L-citrulline => L-Citrulline. N-Acetyl-L-citrulline + H2O <=> Acetate + L-Citrulline (R09107, EC 3.5.1.16). Catalysed by acetylornithine deacetylase: argE (G4G71_02110), argE (G4G71_04660).
7. L-Citrulline + L-Aspartate => N-(L-Arginino)succinate. Reaction R01954 (G4G71_25595), as in step 2 of module M00844.
8. N-(L-Arginino)succinate => L-Arginine + Fumarate. Reaction R01086 (argH), as in step 3 of module M00844.

## Ornithine biosynthesis, glutamate => ornithine (module M00028, partly present)
1. L-Glutamate => N-Acetyl-L-glutamate. Reaction R00259 (argJ, argA), as in step 1 of module M00845.
2. N-Acetyl-L-glutamate => N-Acetyl-L-glutamate 5-phosphate. Reaction R02649 (argB), as in step 2 of module M00845.
3. N-Acetyl-L-glutamate 5-phosphate => N-Acetyl-L-glutamate 5-semialdehyde. Reaction R03443 (G4G71_29500), as in step 3 of module M00845.
4. N-Acetyl-L-glutamate 5-semialdehyde => N-Acetylornithine. Reaction R02283. No gene is listed for this step.
5. N-Acetylornithine => L-Ornithine. N-Acetylornithine + H2O <=> Acetate + L-Ornithine (R00669, EC 3.5.1.16). Catalysed by acetylornithine deacetylase: argE. Alternatively: N-Acetylornithine + L-Glutamate <=> L-Ornithine + N-Acetyl-L-glutamate (R02282, EC 2.3.1.35). Catalysed by glutamate N-acetyltransferase / amino-acid N-acetyltransferase: argJ.

## Ornithine-ammonia cycle (module M00978, partly present)
1. Ammonia => L-Glutamine. ATP + L-Glutamate + Ammonia <=> ADP + Orthophosphate + L-Glutamine (R00253, EC 6.3.1.2). Catalysed by glutamine synthetase: G4G71_00060, G4G71_03280, G4G71_04420, G4G71_04430, glnA (G4G71_05115), G4G71_13395, G4G71_13835, G4G71_18775, G4G71_23885.
2. L-Glutamine => Carbamoyl phosphate. 2 ATP + L-Glutamine + HCO3- + H2O <=> 2 ADP + Orthophosphate + L-Glutamate + Carbamoyl phosphate (R00575, EC 6.3.5.5). Catalysed by carbamoyl-phosphate synthase large subunit: carB (G4G71_07295); carbamoyl-phosphate synthase small subunit: carA (G4G71_07285).
3. Carbamoyl phosphate => L-Citrulline. Reaction R01398 (G4G71_04840, argF), as in step 1 of module M00844.
4. L-Citrulline => N-(L-Arginino)succinate. Reaction R01954 (G4G71_25595), as in step 2 of module M00844.
5. N-(L-Arginino)succinate => L-Arginine. Reaction R01086 (argH), as in step 3 of module M00844.
6. L-Arginine => CO2 + Ammonia. Reaction R13308. No gene is listed for this step.

## Further reactions
- L-Glutamate <=> Ammonia. L-Glutamate + NAD+ + H2O <=> 2-Oxoglutarate + Ammonia + NADH + H+ (R00243, EC 1.4.1.2). Catalysed by glutamate dehydrogenase: G4G71_20530.
- Ammonia <=> Carbamoyl phosphate. ATP + Ammonia + HCO3- <=> ADP + Carbamoyl phosphate + H2O (R00150, EC 2.7.2.2). Catalysed by carbamate kinase: arcC (G4G71_04835).
- L-Glutamate <=> Ammonia. L-Glutamate + NADP+ + H2O <=> 2-Oxoglutarate + Ammonia + NADPH + H+ (R00248, EC 1.4.1.4). Catalysed by glutamate dehydrogenase (NADP+): gdhA (G4G71_27925).
- L-Arginine <=> L-Citrulline. L-Arginine + H2O <=> L-Citrulline + Ammonia (R00552, EC 3.5.3.6). Catalysed by arginine deiminase: arcA (G4G71_04845).
- L-Glutamine => Ammonia. L-Glutamine + H2O <=> L-Glutamate + Ammonia (R00256, EC 6.3.5.5). Catalysed by carbamoyl-phosphate synthase large subunit: carB; carbamoyl-phosphate synthase small subunit: carA.
- Urea <=> Urea-1-carboxylate. ATP + Urea + HCO3- <=> ADP + Orthophosphate + Urea-1-carboxylate (R00774, EC 6.3.4.6). Catalysed by urea/guanidine carboxylase: G4G71_26255.
- Urea-1-carboxylate => CO2. Urea-1-carboxylate + H2O <=> 2 CO2 + 2 Ammonia (R00005, EC 3.5.1.54). Catalysed by allophanate hydrolase: atzF (G4G71_26260).
- Urea => Ammonia + HCO3-. Urea + 2 H2O <=> HCO3- + 2 Ammonia (R13420, EC 3.5.1.5). Catalysed by urease subunit alpha: ureC (G4G71_06300); urease subunit beta: G4G71_06305; urease subunit gamma: G4G71_06315.
- 2-Oxoglutarate => L-Glutamate. L-Alanine + 2-Oxoglutarate <=> Pyruvate + L-Glutamate (R00258, EC 2.6.1.2). Catalysed by alanine-synthesizing transaminase: G4G71_19350.
- 2-Oxoglutarate => L-Glutamate. L-Aspartate + 2-Oxoglutarate <=> Oxaloacetate + L-Glutamate (R00355, EC 2.6.1.1). Catalysed by aspartate aminotransferase: G4G71_24200.

## Modules complete in this genome
- Arginine biosynthesis, ornithine => arginine (M00844)
